# DNA replication - Flavobacterium magnum
KEGG pathway fmg03030
Organism: Flavobacterium magnum (Prokaryotes > Bacteria > Bacteroidota > Flavobacterium)
Projected from a reference pathway through KEGG orthologs, so not all of it need apply to this organism.
Only part of this genome's gene assignments is listed here.
Class: Genetic Information Processing > Replication and repair

[Genes]
dnaB (HYN48_08175): replicative DNA helicase [K02314; EC 5.6.2.3]
dnaG (HYN48_01420): DNA primase [K02316; EC 2.7.7.101]
HYN48_05080: DNA polymerase I [K02335; EC 2.7.7.7]
dnaN (HYN48_12215): DNA polymerase III subunit beta [K02338; EC 2.7.7.7]
holA (HYN48_09440): DNA polymerase III subunit delta [K02340; EC 2.7.7.7]
HYN48_01840: DNA polymerase III subunit epsilon [K02342; EC 2.7.7.7]
dnaX (HYN48_12825): DNA polymerase III subunit gamma/tau [K02343; EC 2.7.7.7]
